UDP-alpha-D-xylose biosynthesis in Neonectria ditissima

Class: Nucleotide-sugar biosynthesis. Proteins placed by automatic annotation (unreviewed entries).

Sub-pathway: UDP-alpha-D-xylose from UDP-alpha-D-glucuronate
Step 1 of 1: UDP-glucuronate decarboxylase (EC 4.1.1.35). Genes: AK830_g2446 (A0A0P7BK16)
  UDP-alpha-D-glucuronate + H(+) = UDP-alpha-D-xylose + CO2 [RHEA:23916]
